IMP biosynthesis via de novo pathway in Corynebacterium halotolerans YIM 70093 = DSM 44683

Class: Purine metabolism. Proteins placed by automatic annotation (unreviewed entries).

Sub-pathway: IMP from 5-formamido-1-(5-phospho-D-ribosyl)imidazole-4-carboxamide
Step 1 of 1: IMP cyclohydrolase (EC 3.5.4.10); phosphoribosylaminoimidazolecarboxamide formyltransferase (EC 2.1.2.3). Genes: purH (A605_04280, M1NQS6)
  IMP + H2O = 5-formamido-1-(5-phospho-D-ribosyl)imidazole-4-carboxamide [RHEA:18445]
  (6R)-10-formyltetrahydrofolate + 5-amino-1-(5-phospho-beta-D-ribosyl)imidazole-4-carboxamide = 5-formamido-1-(5-phospho-D-ribosyl)imidazole-4-carboxamide + (6S)-5,6,7,8-tetrahydrofolate [RHEA:22192]

Sub-pathway: N(1)-(5-phospho-D-ribosyl)glycinamide from 5-phospho-alpha-D-ribose 1-diphosphate
Step 1 of 2: amidophosphoribosyltransferase (EC 2.4.2.14). Genes: purF (A605_11865, M1N077)
  5-phospho-beta-D-ribosylamine + L-glutamate + diphosphate = 5-phospho-alpha-D-ribose 1-diphosphate + L-glutamine + H2O [RHEA:14905]
Step 2 of 2: phosphoribosylamine--glycine ligase (EC 6.3.4.13). Genes: purD (A605_11965, M1N098)
  5-phospho-beta-D-ribosylamine + glycine + ATP = N(1)-(5-phospho-beta-D-ribosyl)glycinamide + ADP + phosphate + H(+) [RHEA:17453]

Sub-pathway: N(2)-formyl-N(1)-(5-phospho-D-ribosyl)glycinamide from N(1)-(5-phospho-D-ribosyl)glycinamide (10-formyl THF route)
Step 1 of 1: phosphoribosylglycinamide formyltransferase 1 (EC 2.1.2.2). Genes: purN (A605_04275, M1P5C7)
  N(1)-(5-phospho-beta-D-ribosyl)glycinamide + (6R)-10-formyltetrahydrofolate = N(2)-formyl-N(1)-(5-phospho-beta-D-ribosyl)glycinamide + (6S)-5,6,7,8-tetrahydrofolate + H(+) [RHEA:15053]

Sub-pathway: N(2)-formyl-N(1)-(5-phospho-D-ribosyl)glycinamide from N(1)-(5-phospho-D-ribosyl)glycinamide (formate route)
Step 1 of 1: phosphoribosylglycinamide formyltransferase 2 (EC 6.3.1.21). Genes: purT (A605_12540, M1N0S6)
  N(1)-(5-phospho-beta-D-ribosyl)glycinamide + formate + ATP = N(2)-formyl-N(1)-(5-phospho-beta-D-ribosyl)glycinamide + ADP + phosphate + H(+) [RHEA:24829]

Sub-pathway: 5-amino-1-(5-phospho-D-ribosyl)imidazole from N(2)-formyl-N(1)-(5-phospho-D-ribosyl)glycinamide
Step 1 of 2: phosphoribosylformylglycinamidine synthase (EC 6.3.5.3). Genes: purS (A605_11905, M1NV58), purL (A605_11895, M1P0R7)
  N(2)-formyl-N(1)-(5-phospho-beta-D-ribosyl)glycinamide + L-glutamine + ATP + H2O = 2-formamido-N(1)-(5-O-phospho-beta-D-ribosyl)acetamidine + L-glutamate + ADP + phosphate + H(+) [RHEA:17129]
Step 1 of 2: phosphoribosylformylglycinamidine synthase (EC 6.3.5.3); glutaminase (EC 3.5.1.2). Genes: purQ (A605_11900, M1P9M7)
  N(2)-formyl-N(1)-(5-phospho-beta-D-ribosyl)glycinamide + L-glutamine + ATP + H2O = 2-formamido-N(1)-(5-O-phospho-beta-D-ribosyl)acetamidine + L-glutamate + ADP + phosphate + H(+) [RHEA:17129]
  L-glutamine + H2O = L-glutamate + NH4(+) [RHEA:15889]
Step 2 of 2: phosphoribosylformylglycinamidine cyclo-ligase (EC 6.3.3.1). Genes: purM (A605_11860, M1NPQ4)
  2-formamido-N(1)-(5-O-phospho-beta-D-ribosyl)acetamidine + ATP = 5-amino-1-(5-phospho-beta-D-ribosyl)imidazole + ADP + phosphate + H(+) [RHEA:23032]

Sub-pathway: 5-amino-1-(5-phospho-D-ribosyl)imidazole-4-carboxylate from 5-amino-1-(5-phospho-D-ribosyl)imidazole (N5-CAIR route)
Step 1 of 2: 5-(carboxyamino)imidazole ribonucleotide synthase (EC 6.3.4.18). Genes: purK (A605_03435, M1NJW7)
  5-amino-1-(5-phospho-beta-D-ribosyl)imidazole + hydrogencarbonate + ATP = 5-carboxyamino-1-(5-phospho-D-ribosyl)imidazole + ADP + phosphate + 2 H(+) [RHEA:19317]
Step 2 of 2: 5-(carboxyamino)imidazole ribonucleotide mutase (EC 5.4.99.18). Genes: purE (A605_03445, M1NW25)
  5-carboxyamino-1-(5-phospho-D-ribosyl)imidazole + H(+) = 5-amino-1-(5-phospho-D-ribosyl)imidazole-4-carboxylate [RHEA:13193]

Sub-pathway: 5-amino-1-(5-phospho-D-ribosyl)imidazole-4-carboxamide from 5-amino-1-(5-phospho-D-ribosyl)imidazole-4-carboxylate
Step 1 of 2: phosphoribosylaminoimidazolesuccinocarboxamide synthase (EC 6.3.2.6). Genes: purC (A605_11940, M1N091)
  5-amino-1-(5-phospho-D-ribosyl)imidazole-4-carboxylate + L-aspartate + ATP = (2S)-2-[5-amino-1-(5-phospho-beta-D-ribosyl)imidazole-4-carboxamido]succinate + ADP + phosphate + 2 H(+) [RHEA:22628]
Step 2 of 2: adenylosuccinate lyase (EC 4.3.2.2). Genes: A605_11950 (M1P9N7)
  N(6)-(1,2-dicarboxyethyl)-AMP = fumarate + AMP [RHEA:16853]
  (2S)-2-[5-amino-1-(5-phospho-beta-D-ribosyl)imidazole-4-carboxamido]succinate = 5-amino-1-(5-phospho-beta-D-ribosyl)imidazole-4-carboxamide + fumarate [RHEA:23920]
